A KEGG organism pathway
Organism: Shinella zoogloeoides (Prokaryotes > Bacteria > Alphaproteobacteria > Shinella)
The steps and any description are KEGG's general ones. This genome's genes are matched to them by orthology.

Reactions:
  5-Oxopentanoate <=> Glutarate. 5-Oxopentanoate + NAD+ + H2O <=> Glutarate + NADH + H+ (R02401, EC 1.2.1.20). Catalysed by succinate-semialdehyde dehydrogenase / glutarate-semialdehyde dehydrogenase: gabD (K8M09_17365), K8M09_20080, K8M09_20655.
  Glutarate => Glutaryl-CoA. Glutarate + Succinyl-CoA <=> Glutaryl-CoA + Succinate (R13035, EC 2.8.3.-). Catalysed by glutaryl-CoA transferase: K8M09_10635.
  Glutaryl-CoA => Crotonoyl-CoA. Glutaryl-CoA + Electron-transferring flavoprotein <=> Crotonoyl-CoA + Reduced electron-transferring flavoprotein + CO2 (R02488, EC 1.3.8.6). Catalysed by glutaryl-CoA dehydrogenase: K8M09_04855.
  Crotonoyl-CoA => (S)-3-Hydroxybutanoyl-CoA. (S)-3-Hydroxybutanoyl-CoA <=> Crotonoyl-CoA + H2O (R03026, EC 4.2.1.17). Catalysed by enoyl-CoA hydratase: K8M09_19625; 3-hydroxyacyl-CoA dehydrogenase / enoyl-CoA hydratase / 3-hydroxybutyryl-CoA epimerase: K8M09_01120.
  (S)-3-Hydroxybutanoyl-CoA <=> Acetoacetyl-CoA. (S)-3-Hydroxybutanoyl-CoA + NAD+ <=> Acetoacetyl-CoA + NADH + H+ (R01975, EC 1.1.1.35). Catalysed by 3-hydroxyacyl-CoA dehydrogenase / enoyl-CoA hydratase / 3-hydroxybutyryl-CoA epimerase: K8M09_01120.
  Acetoacetyl-CoA => Acetyl-CoA. 2 Acetyl-CoA <=> CoA + Acetoacetyl-CoA (R00238, EC 2.3.1.9). Catalysed by acetyl-CoA C-acetyltransferase: K8M09_01105, K8M09_03645, K8M09_07280, K8M09_16115, K8M09_20650.
  D-Lysine <=> 6-Amino-2-oxohexanoate (R13034). Catalysed by D-lysine oxidase: K8M09_16605.
  Delta1-Piperideine-2-carboxylate => L-Pipecolate. L-Pipecolate + NADP+ <=> Delta1-Piperideine-2-carboxylate + NADPH + H+ (R02203, EC 1.5.1.21). Catalysed by delta1-piperideine-2-carboxylate reductase: K8M09_18880.
  L-Pipecolate => (S)-2,3,4,5-Tetrahydropyridine-2-carboxylate. (S)-2,3,4,5-Tetrahydropyridine-2-carboxylate <=> L-Pipecolate (R08414). Catalysed by L-pipecolate oxidase: K8M09_16645.
  L-2-Aminoadipate 6-semialdehyde <=> L-2-Aminoadipate (R13037). Catalysed by L-aminoadipate-semialdehyde dehydrogenase: K8M09_16630.
  2-Oxoadipate => (R)-2-Hydroxyglutarate. 2-Oxoadipate + Oxygen <=> (R)-2-Hydroxyglutarate + CO2 (R13011, EC 1.13.11.93). Catalysed by 2-oxoadipate dioxygenase/decarboxylase: K8M09_16635.
  [Dihydrolipoyllysine-residue succinyltransferase] S-glutaryldihydrolipoyllysine => Glutaryl-CoA. Glutaryl-CoA + Enzyme N6-(dihydrolipoyl)lysine <=> CoA + [Dihydrolipoyllysine-residue succinyltransferase] S-glutaryldihydrolipoyllysine (R02571, EC 2.3.1.61). Catalysed by 2-oxoglutarate dehydrogenase E2 component (dihydrolipoamide succinyltransferase): odhB (K8M09_15860).
  Enzyme N6-(dihydrolipoyl)lysine => Enzyme N6-(lipoyl)lysine. Enzyme N6-(dihydrolipoyl)lysine + NAD+ <=> Enzyme N6-(lipoyl)lysine + NADH + H+ (R07618, EC 1.8.1.4). Catalysed by dihydrolipoyl dehydrogenase: lpdA (K8M09_07680), lpdA (K8M09_15835).
  5-Aminopentanal => 5-Aminopentanoate. 5-Aminopentanal + NAD+ + H2O <=> 5-Aminopentanoate + NADH + H+ (R12215, EC 1.2.1.19). Catalysed by aminobutyraldehyde dehydrogenase: K8M09_10905.
  L-Lysine <=> (3S)-3,6-Diaminohexanoate (R00461, EC 5.4.3.2). Catalysed by lysine 2,3-aminomutase: K8M09_18385.
  D-Lysine <=> 6-Amino-2-oxohexanoate. D-Lysine + 2-Oxo acid <=> 6-Amino-2-oxohexanoate + D-Amino acid (R02851, EC 2.6.1.21). Catalysed by D-alanine transaminase: K8M09_07740.
  4-Trimethylammoniobutanal => 4-Trimethylammoniobutanoate. 4-Trimethylammoniobutanal + NAD+ + H2O <=> 4-Trimethylammoniobutanoate + NADH + H+ (R03283, EC 1.2.1.3). Catalysed by aldehyde dehydrogenase (NAD+): K8M09_20110.

This pathway is Lysine degradation - Shinella zoogloeoides.
KEGG pathway szo00310
Class: Metabolism > Amino acid metabolism
